Organism: Helianthus annuus
Source: MapMan bin assignment (PLAZA 5.0)

SulP family (22):
HanXRQChr16g0501011, HanXRQChr15g0466891, HanXRQChr05g0144101, HanXRQChr11g0321001, HanXRQChr02g0044671, HanXRQChr11g0320971, HanXRQChr12g0355441, HanXRQChr10g0317841, HanXRQChr01g0001101, HanXRQChr11g0335121, HanXRQChr16g0500611, HanXRQChr08g0220011, HanXRQChr17g0566891, HanXRQChr11g0336901, HanXRQChr04g0096021, HanXRQChr14g0460051, HanXRQChr09g0247651, HanXRQChr10g0281811, HanXRQChr16g0530201, HanXRQChr09g0275301, HanXRQChr03g0093961, HanXRQChr12g0355421

Metal cation transporter (8):
HanXRQChr02g0039961, HanXRQChr05g0149111, HanXRQChr05g0149121, HanXRQChr05g0149131, HanXRQChr07g0200621, HanXRQChr09g0264491, HanXRQChr11g0322531, HanXRQChr14g0449551

Potassium cation transporter (21):
HanXRQChr16g0514311, HanXRQChr12g0371401, HanXRQChr08g0222591, HanXRQChr09g0258401, HanXRQChr03g0066921, HanXRQChr02g0039271, HanXRQChr15g0474521, HanXRQChr17g0560761, HanXRQChr15g0466051, HanXRQChr10g0283961, HanXRQChr12g0381541, HanXRQChr09g0249571, HanXRQChr17g0547851, HanXRQChr14g0440261, HanXRQChr15g0476691, HanXRQChr17g0555341, HanXRQChr08g0235951, HanXRQChr15g0483461, HanXRQChr14g0460391, HanXRQChr08g0208901, HanXRQChr07g0203611

NCS-1 family (1):
HanXRQChr14g0432851

NCS-2 family (20):
HanXRQChr08g0209011, HanXRQChr10g0290781, HanXRQChr17g0535471, HanXRQChr05g0155521, HanXRQChr04g0116121, HanXRQChr10g0306581, HanXRQChr14g0452011, HanXRQChr10g0290881, HanXRQChr15g0479921, HanXRQChr09g0268151, HanXRQChr12g0371311, HanXRQChr07g0188781, HanXRQChr12g0373641, HanXRQChr02g0036181, HanXRQChr07g0203601, HanXRQChr16g0503621, HanXRQChr10g0285871, HanXRQChr04g0100741, HanXRQChr07g0197771, HanXRQChr08g0234241

AAAP family (96):
HanXRQChr01g0001211, HanXRQChr01g0007001, HanXRQChr01g0017791, HanXRQChr01g0023291, HanXRQChr02g0046481, HanXRQChr02g0058141, HanXRQChr03g0073001, HanXRQChr03g0077711, HanXRQChr03g0079291, HanXRQChr03g0080201, HanXRQChr04g0098311, HanXRQChr04g0101641, HanXRQChr04g0101651, HanXRQChr04g0104231, HanXRQChr04g0107601, HanXRQChr04g0107621, HanXRQChr04g0113631, HanXRQChr04g0122441, HanXRQChr05g0149031, HanXRQChr05g0156801, HanXRQChr05g0163621, HanXRQChr06g0175001, HanXRQChr06g0182281, HanXRQChr07g0191071, HanXRQChr07g0195041,
HanXRQChr07g0202531, HanXRQChr08g0218601, HanXRQChr08g0218621, HanXRQChr08g0218631, HanXRQChr08g0222211, HanXRQChr08g0226361, HanXRQChr08g0232711, HanXRQChr08g0232731, HanXRQChr08g0232921, HanXRQChr08g0234321, HanXRQChr08g0235241, HanXRQChr08g0235251, HanXRQChr08g0235751, HanXRQChr09g0243911, HanXRQChr09g0251631, HanXRQChr09g0251641, HanXRQChr09g0251671, HanXRQChr09g0253871, HanXRQChr09g0253891, HanXRQChr09g0256291, HanXRQChr09g0259471, HanXRQChr09g0265251, HanXRQChr09g0265261, HanXRQChr09g0265271, HanXRQChr09g0268321,
HanXRQChr10g0277621, HanXRQChr10g0289131, HanXRQChr10g0289381, HanXRQChr10g0292581, HanXRQChr10g0293491, HanXRQChr10g0293501, HanXRQChr10g0298281, HanXRQChr10g0300461, HanXRQChr10g0300531, HanXRQChr11g0320261, HanXRQChr11g0334521, HanXRQChr11g0334541, HanXRQChr12g0365121, HanXRQChr12g0366581, HanXRQChr12g0369411, HanXRQChr13g0396901, HanXRQChr13g0396911, HanXRQChr13g0406301, HanXRQChr13g0409221, HanXRQChr14g0431311, HanXRQChr14g0442901, HanXRQChr14g0450951, HanXRQChr14g0456651, HanXRQChr14g0458871, HanXRQChr15g0464921,
HanXRQChr15g0473291, HanXRQChr15g0474661, HanXRQChr15g0474671, HanXRQChr15g0474681, HanXRQChr15g0476441, HanXRQChr15g0478801, HanXRQChr15g0487031, HanXRQChr15g0489861, HanXRQChr15g0495631, HanXRQChr15g0496211, HanXRQChr16g0525231, HanXRQChr16g0529581, HanXRQChr17g0535941, HanXRQChr17g0543951, HanXRQChr17g0545581, HanXRQChr17g0549581, HanXRQChr17g0549591, HanXRQChr17g0551481, HanXRQChr17g0551491, HanXRQChr17g0553891, HanXRQChr17g0558661

Family (21):
HanXRQChr16g0501881, HanXRQChr05g0146721, HanXRQChr03g0070001, HanXRQChr17g0556641, HanXRQChr11g0341961, HanXRQChr17g0536481, HanXRQChr17g0533981, HanXRQChr11g0334691, HanXRQChr13g0411051, HanXRQChr14g0439731, HanXRQChr01g0005471, HanXRQChr04g0119691, HanXRQChr13g0405191, HanXRQChr15g0492961, HanXRQChr14g0459751, HanXRQChr14g0453621, HanXRQChr14g0454061, HanXRQChr02g0056841, HanXRQChr02g0056901, HanXRQChr15g0477381, HanXRQChr03g0093201

Borate transporter (14):
HanXRQChr13g0404951 HanXRQChr07g0188121 HanXRQChr10g0285571 HanXRQChr05g0139631 HanXRQChr09g0274881 HanXRQChr05g0156271 HanXRQChr09g0274871 HanXRQChr08g0217171 HanXRQChr05g0149581 HanXRQChr13g0410921 HanXRQChr04g0096791 HanXRQChr01g0031061 HanXRQChr09g0272131 HanXRQChr03g0063521

Proton:urea symporter (1):
HanXRQChr13g0411091

Aromatic amino acid transporter (2):
HanXRQChr01g0011501 HanXRQChr12g0378151

Cation:chloride co-transporter (2):
HanXRQChr08g0209981, HanXRQChr12g0385671

MapMan bin: Solute transport > carrier-mediated transport > APC superfamily
Identifier: 24.2.3
Parent bin: Solute transport > carrier-mediated transport
Child terms with annotated genes: Solute transport > carrier-mediated transport > APC superfamily > SulP family (22); Solute transport > carrier-mediated transport > APC superfamily > metal cation transporter (NRAMP) (8); Solute transport > carrier-mediated transport > APC superfamily > potassium cation transporter (HAK/KUP/KT) (21); Solute transport > carrier-mediated transport > APC superfamily > NCS-1 family (1); Solute transport > carrier-mediated transport > APC superfamily > NCS-2 family (20); Solute transport > carrier-mediated transport > APC superfamily > AAAP family (96); Solute transport > carrier-mediated transport > APC superfamily > APC family (21); Solute transport > carrier-mediated transport > APC superfamily > borate transporter (BOR) (14); Solute transport > carrier-mediated transport > APC superfamily > proton:urea symporter (DUR) (1); Solute transport > carrier-mediated transport > APC superfamily > aromatic amino acid transporter (HAAAP) (2); Solute transport > carrier-mediated transport > APC superfamily > cation:chloride co-transporter (CCC) (2)
